Membrane Lipid Metabolism in Dactylococcopsis salina PCC 8305
Subsystem of EMBL GEMs Dactylococcopsis salina PCC 8305, a genome-scale metabolic model of Dactylococcopsis salina PCC 8305. It holds 26 reactions and 10 genes.
The model file names no subsystems; reactions are grouped by the subsystem or pathway that their identifiers have in BiGG, VMH, KEGG or MetaCyc, so a group may be only a fragment of its pathway.

1. Acetyl-CoA carboxylase, EC 6.4.1.2
   Acetyl-CoA + ATP + Bicarbonate → ADP + H+ + Malonyl-CoA + Phosphate  (cytosol)
   Genes: WP_015228586.1 and WP_015229396.1 and WP_015229800.1 and WP_015230356.1

2. Malonyl-CoA-ACP transacylase, EC 2.3.1.86
   Acyl carrier protein + Malonyl-CoA ⇌ CoA + Malonyl-[acyl-carrier protein]  (cytosol)
   Genes: WP_015230776.1

3. Beta-ketoacyl-ACP synthase, EC 2.3.1.86
   Acetyl-ACP + H+ + Malonyl-[acyl-carrier protein] → Acyl carrier protein + Acetoacetyl-ACP + CO2  (cytosol)
   Genes: WP_015229324.1 or WP_015230777.1

4. Acetyl-CoA ACP transacylase, EC 2.3.1.86
   Acyl carrier protein + Acetyl-CoA ⇌ Acetyl-ACP + CoA  (cytosol)
   Genes: WP_015229302.1 or WP_015229324.1

5. Beta-ketoacyl-ACP synthase (2), EC 2.3.1.180
   Acetyl-CoA + H+ + Malonyl-[acyl-carrier protein] → Acetoacetyl-ACP + CO2 + CoA  (cytosol)
   Genes: WP_015229302.1 or WP_015229324.1

6. 3-hydroxy-myristoyl-ACP synthesis
   Dodecanoyl-ACP (n-C12:0ACP) + 2 H+ + Malonyl-[acyl-carrier protein] + NADPH → (R)-3-Hydroxytetradecanoyl-[acyl-carrier protein] + Acyl carrier protein + CO2 + NADP+  (cytosol)
   Genes: WP_015228360.1 and WP_015229324.1

7. Malonyl-ACP decarboxylase, EC 4.1.1.87
   H+ + Malonyl-[acyl-carrier protein] → Acetyl-ACP + CO2  (cytosol)
   Genes: WP_015229324.1

8. 3-cis-2-trans-enoyl-CoA isomerase, EC 5.3.3.8
   Tetradecenoyl-CoA (n-C14:1CoA) ⇌ Trans-Tetradec-2-enoyl-CoA  (cytosol)
   Genes: WP_015230946.1

9. 3-cis-2-trans-enoyl-CoA isomerase, EC 5.3.3.8
   Hexadecenoyl-CoA (n-C16:1CoA) ⇌ Trans-Hexadec-2-enoyl-CoA  (cytosol)
   Genes: WP_015230946.1

10. 3-cis-2-trans-enoyl-CoA isomerase, EC 5.3.3.8
   Octadecenoyl-CoA (n-C18:1CoA) ⇌ Trans-Octadec-2-enoyl-CoA  (cytosol)
   Genes: WP_015230946.1

11. 3-hydroxyacyl-CoA dehydrogenase (acetoacetyl-CoA), EC 1.1.1.35
   Acetoacetyl-CoA + H+ + NADH ⇌ (S)-3-Hydroxybutanoyl-CoA + NAD+  (cytosol)

12. 3-hydroxyacyl-CoA dehydrogenase (acetoacetyl-CoA), EC 1.1.1.35
   (S)-3-Hydroxybutanoyl-CoA + NAD+ → Acetoacetyl-CoA + H+ + NADH  (cytosol)
   Genes: WP_015230946.1

13. 3-hydroxyacyl-CoA dehydrogenase (3-oxohexanoyl-CoA), EC 1.1.1.35
   3-Oxohexanoyl-CoA + H+ + NADH ⇌ (S)-3-Hydroxyhexanoyl-CoA + NAD+  (cytosol)

14. 3-hydroxyacyl-CoA dehydrogenase (3-oxohexanoyl-CoA), EC 1.1.1.35
   (S)-3-Hydroxyhexanoyl-CoA + NAD+ → 3-Oxohexanoyl-CoA + H+ + NADH  (cytosol)
   Genes: WP_015230946.1

15. 3-hydroxyacyl-CoA dehydrogenase (3-oxooctanoyl-CoA), EC 1.1.1.35
   3-Oxooctanoyl-CoA + H+ + NADH ⇌ (S)-3-Hydroxyoctanoyl-CoA + NAD+  (cytosol)

16. 3-hydroxyacyl-CoA dehydrogenase (3-oxooctanoyl-CoA), EC 1.1.1.35
   (S)-3-Hydroxyoctanoyl-CoA + NAD+ → 3-Oxooctanoyl-CoA + H+ + NADH  (cytosol)
   Genes: WP_015230946.1

17. 3-hydroxyacyl-CoA dehydrogenase (3-oxodecanoyl-CoA), EC 1.1.1.35
   3-Oxodecanoyl-CoA + H+ + NADH ⇌ (S)-3-Hydroxydecanoyl-CoA + NAD+  (cytosol)

18. 3-hydroxyacyl-CoA dehydrogenase (3-oxodecanoyl-CoA), EC 1.1.1.35
   (S)-3-Hydroxydecanoyl-CoA + NAD+ → 3-Oxodecanoyl-CoA + H+ + NADH  (cytosol)
   Genes: WP_015230946.1

19. 3-hydroxyacyl-CoA dehydrogenase (3-oxododecanoyl-CoA), EC 1.1.1.35
   3-Oxododecanoyl-CoA + H+ + NADH ⇌ (S)-3-Hydroxydodecanoyl-CoA + NAD+  (cytosol)

20. 3-hydroxyacyl-CoA dehydrogenase (3-oxododecanoyl-CoA), EC 1.1.1.35
   (S)-3-Hydroxydodecanoyl-CoA + NAD+ → 3-Oxododecanoyl-CoA + H+ + NADH  (cytosol)
   Genes: WP_015230946.1

21. 3-hydroxyacyl-CoA dehydrogenase (3-oxotetradecanoyl-CoA), EC 1.1.1.35
   3-Oxotetradecanoyl-CoA + H+ + NADH ⇌ (S)-3-Hydroxytetradecanoyl-CoA + NAD+  (cytosol)

22. 3-hydroxyacyl-CoA dehydrogenase (3-oxotetradecanoyl-CoA), EC 1.1.1.35
   (S)-3-Hydroxytetradecanoyl-CoA + NAD+ → 3-Oxotetradecanoyl-CoA + H+ + NADH  (cytosol)
   Genes: WP_015230946.1

23. 3-hydroxyacyl-CoA dehydrogenase (3-oxohexadecanoyl-CoA), EC 1.1.1.35
   3-Oxohexadecanoyl-CoA + H+ + NADH ⇌ (S)-3-Hydroxyhexadecanoyl-CoA + NAD+  (cytosol)

24. 3-hydroxyacyl-CoA dehydrogenase (3-oxohexadecanoyl-CoA), EC 1.1.1.35
   (S)-3-Hydroxyhexadecanoyl-CoA + NAD+ → 3-Oxohexadecanoyl-CoA + H+ + NADH  (cytosol)
   Genes: WP_015230946.1

25. 3-hydroxyacyl-CoA dehydrogenase (3-oxooctadecanoyl-CoA), peroxisomal, EC 1.1.1.35
   3-Oxooctadecanoyl-CoA + H+ + NADH ⇌ (S)-3-Hydroxyoctadecanoyl-CoA + NAD+  (cytosol)

26. 3-hydroxyacyl-CoA dehydrogenase (3-oxooctadecanoyl-CoA), EC 1.1.1.35
   (S)-3-Hydroxyoctadecanoyl-CoA + NAD+ → 3-Oxooctadecanoyl-CoA + H+ + NADH  (cytosol)
   Genes: WP_015230946.1

Genes: WP_015228586.1, WP_015229396.1, WP_015229800.1, WP_015230356.1, WP_015229302.1, WP_015229324.1, WP_015230946.1, WP_015230777.1, WP_015228360.1, WP_015230776.1